Urea degradation in Rhodococcus spelaei

Class: Nitrogen metabolism. Proteins placed by automatic annotation (unreviewed entries).

Sub-pathway: CO(2) and NH(3) from urea (urease route)
Step 1 of 1: urease (EC 3.5.1.5). Genes: ureC (FK531_13445, A0A541B8Y0), ureB (FK531_13440, A0A541B8Z6), ureA (FK531_13435, A0A541B925)
  urea + 2 H2O + H(+) = hydrogencarbonate + 2 NH4(+) [RHEA:20557]
